A KEGG organism pathway
Organism: Corynebacterium pseudopelargi (Prokaryotes > Bacteria > Actinomycetota > Corynebacterium)
The steps and any description are KEGG's general ones. This genome's genes are matched to them by orthology.

Reaction sequence 1
(1) L-Aspartate => 4-Phospho-L-aspartate. ATP + L-Aspartate <=> ADP + 4-Phospho-L-aspartate (R00480, EC 2.7.2.4). Catalysed by aspartate kinase: lysC (CPPEL_10570).
(2) 4-Phospho-L-aspartate => L-Aspartate 4-semialdehyde. L-Aspartate 4-semialdehyde + Orthophosphate + NADP+ <=> 4-Phospho-L-aspartate + NADPH + H+ (R02291, EC 1.2.1.11). Catalysed by aspartate-semialdehyde dehydrogenase: asd (CPPEL_10565).
(3) L-Aspartate 4-semialdehyde => (2S,4S)-4-Hydroxy-2,3,4,5-tetrahydrodipicolinate. L-Aspartate 4-semialdehyde + Pyruvate <=> (2S,4S)-4-Hydroxy-2,3,4,5-tetrahydrodipicolinate + H2O (R10147, EC 4.3.3.7). Catalysed by 4-hydroxy-tetrahydrodipicolinate synthase: dapA1 (CPPEL_04755), dapA2 (CPPEL_09460).
(4) (2S,4S)-4-Hydroxy-2,3,4,5-tetrahydrodipicolinate => 2,3,4,5-Tetrahydrodipicolinate. 2,3,4,5-Tetrahydrodipicolinate + NAD+ + H2O <=> (2S,4S)-4-Hydroxy-2,3,4,5-tetrahydrodipicolinate + NADH + H+ (R04198, EC 1.17.1.8). Catalysed by 4-hydroxy-tetrahydrodipicolinate reductase: dapB (CPPEL_04745). Alternatively: 2,3,4,5-Tetrahydrodipicolinate + NADP+ + H2O <=> (2S,4S)-4-Hydroxy-2,3,4,5-tetrahydrodipicolinate + NADPH + H+ (R04199, EC 1.17.1.8). Catalysed by 4-hydroxy-tetrahydrodipicolinate reductase: dapB.
(5) 2,3,4,5-Tetrahydrodipicolinate => N-Succinyl-2-L-amino-6-oxoheptanedioate. Succinyl-CoA + 2,3,4,5-Tetrahydrodipicolinate + H2O <=> CoA + N-Succinyl-2-L-amino-6-oxoheptanedioate (R04365, EC 2.3.1.117). Catalysed by 2,3,4,5-tetrahydropyridine-2,6-dicarboxylate N-succinyltransferase: dapD1 (CPPEL_07220), dapD2 (CPPEL_07230).
(6) N-Succinyl-2-L-amino-6-oxoheptanedioate <=> N-Succinyl-LL-2,6-diaminoheptanedioate. N-Succinyl-LL-2,6-diaminoheptanedioate + 2-Oxoglutarate <=> N-Succinyl-2-L-amino-6-oxoheptanedioate + L-Glutamate (R04475, EC 2.6.1.17). Catalysed by acetylornithine/N-succinyldiaminopimelate aminotransferase: argD (CPPEL_06255); N-succinyldiaminopimelate aminotransferase: dapC (CPPEL_08150).
(7) N-Succinyl-LL-2,6-diaminoheptanedioate => LL-2,6-Diaminoheptanedioate. N-Succinyl-LL-2,6-diaminoheptanedioate + H2O <=> Succinate + LL-2,6-Diaminoheptanedioate (R02734, EC 3.5.1.18). Catalysed by succinyl-diaminopimelate desuccinylase: dapE3 (CPPEL_07215).
(8) LL-2,6-Diaminoheptanedioate <=> meso-2,6-Diaminoheptanedioate (R02735, EC 5.1.1.7). Catalysed by diaminopimelate epimerase: dapF (CPPEL_04845).
(9) meso-2,6-Diaminoheptanedioate => L-Lysine. meso-2,6-Diaminoheptanedioate <=> L-Lysine + CO2 (R00451, EC 4.1.1.20). Catalysed by diaminopimelate decarboxylase: lysA1 (CPPEL_03535), lysA2 (CPPEL_06945).

Further reactions
  meso-2,6-Diaminoheptanedioate => UDP-N-acetylmuramoyl-L-alanyl-gamma-D-glutamyl-meso-2,6-diaminopimelate. ATP + UDP-N-acetylmuramoyl-L-alanyl-D-glutamate + meso-2,6-Diaminoheptanedioate <=> ADP + Orthophosphate + UDP-N-acetylmuramoyl-L-alanyl-gamma-D-glutamyl-meso-2,6-diaminopimelate (R02788, EC 6.3.2.13). Catalysed by UDP-N-acetylmuramoyl-L-alanyl-D-glutamate--2,6-diaminopimelate ligase: murE (CPPEL_03975).
  UDP-N-acetylmuramoyl-L-alanyl-gamma-D-glutamyl-meso-2,6-diaminopimelate => UDP-N-acetylmuramoyl-L-alanyl-D-glutamyl-6-carboxy-L-lysyl-D-alanyl-D-alanine. ATP + UDP-N-acetylmuramoyl-L-alanyl-gamma-D-glutamyl-meso-2,6-diaminopimelate + D-Alanyl-D-alanine <=> ADP + Orthophosphate + UDP-N-acetylmuramoyl-L-alanyl-D-glutamyl-6-carboxy-L-lysyl-D-alanyl-D-alanine (R04617, EC 6.3.2.10). Catalysed by UDP-N-acetylmuramoyl-tripeptide--D-alanyl-D-alanine ligase: murF (CPPEL_03980).
  L-Homoserine <=> L-Aspartate 4-semialdehyde. L-Homoserine + NAD+ <=> L-Aspartate 4-semialdehyde + NADH + H+ (R01773, EC 1.1.1.3). Catalysed by homoserine dehydrogenase: hom (CPPEL_06940).
  L-Homoserine <=> L-Aspartate 4-semialdehyde. L-Homoserine + NADP+ <=> L-Aspartate 4-semialdehyde + NADPH + H+ (R01775, EC 1.1.1.3). Catalysed by homoserine dehydrogenase: hom.

Compounds on the reference map, across all species
Acetyl-CoA; 2-Oxoglutarate; L-Lysine; L-Aspartate; L-Homoserine; 2-Oxoadipate; L-Aspartate 4-semialdehyde; N6-(L-1,3-Dicarboxypropyl)-L-lysine; LL-2,6-Diaminoheptanedioate; meso-2,6-Diaminoheptanedioate; L-2-Aminoadipate; (R)-2-Hydroxybutane-1,2,4-tricarboxylate; 4-Phospho-L-aspartate; L-2-Amino-6-oxoheptanedioate; 2,3,4,5-Tetrahydrodipicolinate; (Z)-But-1-ene-1,2,4-tricarboxylate; L-2-Aminoadipate 6-semialdehyde; N6-Acetyl-LL-2,6-diaminoheptanedioate; N-Succinyl-LL-2,6-diaminoheptanedioate; N-Succinyl-2-L-amino-6-oxoheptanedioate; UDP-N-acetylmuramoyl-L-alanyl-gamma-D-glutamyl-meso-2,6-diaminopimelate; UDP-N-acetylmuramoyl-L-alanyl-D-glutamyl-6-carboxy-L-lysyl-D-alanyl-D-alanine; alpha-Aminoadipoyl-S-acyl enzyme; N-Acetyl-L-2-amino-6-oxopimelate; L-2-Aminoadipate adenylate; Homoisocitrate; L-Pyrrolysine; LysW-gamma-L-alpha-aminoadipate; LysW-gamma-L-alpha-aminoadipyl 6-phosphate; LysW-gamma-L-alpha-aminoadipate 6-semialdehyde; LysW-gamma-L-lysine; (2S,4S)-4-Hydroxy-2,3,4,5-tetrahydrodipicolinate; (2R,3R)-3-Methylornithine; (2R,3R)-3-Methylornithinyl-N6-lysine; (2R,3R)-3-Methylglutamyl-5-semialdehyde-N6-lysine

The pathway described above: Lysine biosynthesis - Corynebacterium pseudopelargi
KEGG pathway cpso00300
Class: Metabolism > Amino acid metabolism

Modules complete in this genome
  Lysine biosynthesis, succinyl-DAP pathway, aspartate => lysine (M00016)

Related pathways
  Glycolysis / Gluconeogenesis; Citrate cycle (TCA cycle); Alanine, aspartate and glutamate metabolism; Glycine, serine and threonine metabolism; Lysine degradation; Peptidoglycan biosynthesis; Pyruvate metabolism
